Lipoprotein biosynthesis (signal peptide cleavage) in Lampropedia aestuarii

Class: Protein modification. Proteins placed by automatic annotation (unreviewed entries).

Other members. Genes: lspA (E8K88_06335, A0A4S5BXA9)
